Pathway: Other types of O-glycan biosynthesis - Chelonia mydas (green sea turtle)
KEGG pathway cmy00514
Organism: Chelonia mydas (green sea turtle) (Eukaryotes > Animals > Reptiles > Testudines)
Genes are placed on KEGG's reference pathway by orthology. The organism may not use every step.
Class: Metabolism > Glycan biosynthesis and metabolism

Reactions
* UDP-alpha-D-galactose + Procollagen 5-hydroxy-L-lysine <=> UDP + 5-(D-Galactosyloxy)-L-lysine-procollagen (R03380, EC 2.4.1.50). Catalysed by collagen beta-1,O-galactosyltransferase: COLGALT2 (102940302), COLGALT1 (102942537).
* UDP-N-acetyl-D-galactosamine + [Protein]-L-serine <=> UDP + Tn antigen (R05907, EC 2.4.1.41). Catalysed by polypeptide N-acetylgalactosaminyltransferase: GALNT17 (102929376), GALNT11 (102929459), GALNT10 (102929537), GALNT5 (102930261), GALNT9 (102930323), GALNT13 (102931292), GALNT14 (102931424), GALNT16 (102931732), GALNT18 (102932871), GALNTL6 (102933818), 102937411, GALNT8 (102938088), GALNT3 (102939846), GALNT7 (102942545), 102943232, GALNT1 (102944604), GALNT2 (102945008), GALNT15 (102945924), GALNT12 (102945946).
* UDP-D-galactose + Tn antigen <=> UDP + Thomsen-Friedenreich antigen (R05908, EC 2.4.1.122). Catalysed by glycoprotein-N-acetylgalactosamine 3-beta-galactosyltransferase: 102941510, C1GALT1 (102946633), 102947920; C1GALT1-specific chaperone 1: C1GALT1C1 (102939289).
* Dolichyl phosphate D-mannose + [Protein]-L-serine <=> Dolichyl phosphate + G13027 (R07620, EC 2.4.1.109). Catalysed by dolichyl-phosphate-mannose-protein mannosyltransferase: POMT1 (102942390), POMT2 (102945073).
* UDP-D-xylose + G13051 <=> UDP + G03532 (R09290, EC 2.4.2.42). Catalysed by UDP-D-xylose:beta-D-glucoside alpha-1,3-D-xylosyltransferase: GXYLT1 (102936565), GXYLT2 (102942330).
* GDP-L-fucose + [Protein]-L-serine <=> GDP + G13052 (R09295, EC 2.4.1.221). Catalysed by peptide-O-fucosyltransferase: POFUT1 (102940672), POFUT2 (102946661).
* UDP-N-acetyl-D-glucosamine + G13052 <=> UDP + G13053 (R09296, EC 2.4.1.222). Catalysed by fringe: LFNG (102931854), RFNG (102932974), MFNG (122461360).
* CMP-N-acetylneuraminate + G13054 <=> CMP + G05914 (R09297, EC 2.4.3.6). Catalysed by N-acetyllactosaminide alpha-2,3-sialyltransferase (sialyltransferase 6): ST3GAL3 (102937505).
* CMP-N-acetylneuraminate + G13054 <=> CMP + G10982 (R09298, EC 2.4.3.1). Catalysed by beta-galactoside alpha-2,6-sialyltransferase (sialyltransferase 1): ST6GAL1 (102941507); beta-galactoside alpha-2,6-sialyltransferase (sialyltransferase 2): ST6GAL2 (102943395).
* UDP-D-galactose + G13053 <=> UDP + G13054 (R09299, EC 2.4.1.-). Catalysed by beta-1,4-galactosyltransferase 1: B4GALT1 (102942662); beta-1,4-galactosyltransferase 2: B4GALT2 (102941864); beta-1,4-galactosyltransferase 3: 102937186, B4GALT3 (102937222).
* UDP-N-acetyl-D-glucosamine + [Protein]-L-serine <=> UDP + G12573 (R09304, EC 2.4.1.255). Catalysed by protein O-GlcNAc transferase: OGT (102932353); EGF domain-specific O-GlcNAc transferase: EOGT (102946700).
* UDP-D-glucose + [Protein]-L-serine <=> UDP + G13051 (R09315, EC 2.4.1.376). Catalysed by EGF-domain serine glucosyl/xylosyltransferase: POGLUT1 (102931530).
* UDP-D-glucose + G13052 <=> UDP + G10981 (R09316, EC 2.4.1.-). Catalysed by UDP-glucose:O-linked fucose beta-1,3-glucosyltransferase: B3GLCT (102941458).
* UDP-D-xylose + G03532 <=> UDP + G10913 (R12637, EC 2.4.2.62). Catalysed by xylosyl alpha-1,3-xylosyltransferase: XXYLT1 (102941143).

Other genes on the map
* POFUT3 (102938988): alpha-(1,3)-fucosyltransferase 10 [K09669; EC 2.4.1.221]
* POFUT4 (102943094): alpha-(1,3)-fucosyltransferase 11 [K11257; EC 2.4.1.221]
